Gut microbiome atlas model msp_0121: Ascorbate and aldarate metabolism
Organism: Oscillibacter sp. CAG:241 62 21 (metagenomic species pangenome msp_0121)
7 reactions.
The model file names no subsystems; reactions are grouped by the subsystem or pathway that their identifiers have in BiGG, VMH, KEGG or MetaCyc, so a group may be only a fragment of its pathway.

1. 5-Dehydro-4-deoxy-D-glucarate tartronate-semialdehyde-lyase (rxn01990), EC 4.1.2.20
   5-Dehydro-4-deoxy-D-glucarate <=> Pyruvate + Tartronate semialdehyde  (cytosol)

2. rxn02346, EC 4.1.2.20
   Pyruvate + Tartronate semialdehyde <=> 2-Dehydro-3-deoxy-D-glucarate  (cytosol)

3. L-Gulono-1,4-lactone lactonohydrolase (rxn02100), EC 3.1.1.17, 3.1.1.25
   H2O + L-Gulonolactone => H+ + Gulonate  (cytosol)

4. D-Glucuronolactone:NAD+ oxidoreductase (rxn02122), EC 1.2.1.3
   2 H2O + NAD + Glucurone => NADH + 3 H+ + D-Glucarate  (cytosol)

5. L-Dehydroascorbate lactonohydrolase (rxn03275), EC 3.1.1.17
   H2O + Dehydroascorbate => H+ + 2,3-Dioxo-L-gulonate  (cytosol)

6. rxn07486, EC 2.7.1.69
   L-Ascorbate + H+ + Protein N-pros-phosphohistidine => Protein histidine + L-Ascorbate 6-phosphate  (cytosol)

7. rxn07489, EC 3.1.3.-
   H2O + L-Galactose 1-phosphate => Phosphate + H+ + L-Galactose  (cytosol)